A KEGG organism pathway
Organism: Thermospira aquatica (Prokaryotes > Bacteria > Spirochaetota > Thermospira)
Genes are placed on KEGG's reference pathway by orthology. The organism may not use every step.
Only part of this genome's gene assignments is listed here.

[Genes]
mnmA (KDW03_03000): tRNA 2-thiouridine(34) synthase MnmA [K00566; EC 2.8.1.13]
thiS (KDW03_04305): sulfur carrier protein [K03154]
KDW03_09860: NifS family cysteine desulfurase [K04487; EC 2.8.1.7]

Name of this pathway: Sulfur relay system - Thermospira aquatica
KEGG pathway taqu04122
Class: Genetic Information Processing > Folding, sorting and degradation
